A KEGG organism pathway
Organism: Kwoniella newhampshirensis (Eukaryotes > Fungi > Basidiomycetes > Tremellomycetes)
Projected from a reference pathway through KEGG orthologs, so not all of it need apply to this organism.

Reaction sequence 1 (genes listed for only part of it):
(1) Propanoyl-CoA <=> Propenoyl-CoA. Propanoyl-CoA + Oxygen <=> Propenoyl-CoA + Hydrogen peroxide (R12356, EC 1.3.3.6). Catalysed by acyl-CoA oxidase: IAR55_003216 (92180474).
(2) Propenoyl-CoA <=> 3-Hydroxypropionyl-CoA. 3-Hydroxypropionyl-CoA <=> Propenoyl-CoA + H2O (R03045, EC 4.2.1.17, 4.2.1.-). Catalysed by enoyl-CoA hydratase: IAR55_001956 (92179215); multifunctional beta-oxidation protein: IAR55_000019 (92177279).
(3) 3-Hydroxypropionyl-CoA => 3-Hydroxypropanoate. 3-Hydroxypropanoate + CoA <=> 3-Hydroxypropionyl-CoA + H2O (R03158, EC 3.1.2.4). Catalysed by 3-hydroxyisobutyryl-CoA hydrolase: IAR55_001688 (92178947).
(4) 3-Hydroxypropanoate <=> 3-Oxopropanoate. Reaction R01608. No gene is listed for this step.
(5) 3-Oxopropanoate => Acetyl-CoA. 3-Oxopropanoate + CoA + NAD+ <=> Acetyl-CoA + CO2 + NADH + H+ (R00705, EC 1.2.1.18, 1.2.1.27). Catalysed by malonate-semialdehyde dehydrogenase (acetylating) / methylmalonate-semialdehyde dehydrogenase: IAR55_003986 (92181244). Alternatively: 3-Oxopropanoate + CoA + NADP+ <=> Acetyl-CoA + CO2 + NADPH + H+ (R00706, EC 1.2.1.18). Catalysed by malonate-semialdehyde dehydrogenase (acetylating) / methylmalonate-semialdehyde dehydrogenase: IAR55_003986.

Further reactions:
(2S,3R)-3-Hydroxybutane-1,2,3-tricarboxylate <=> Succinate. (2S,3R)-3-Hydroxybutane-1,2,3-tricarboxylate <=> Pyruvate + Succinate (R00409, EC 4.1.3.30). Catalysed by isocitrate/methylisocitrate lyase: IAR55_001921 (92179180), IAR55_004689 (92181947), IAR55_006413 (92183671).
Propanoyl-CoA <=> Propionyladenylate. Propionyladenylate + CoA <=> AMP + Propanoyl-CoA (R00926, EC 6.2.1.1). Catalysed by acetyl-CoA synthetase: IAR55_004302 (92181560).
Propionyladenylate <=> Propanoate. ATP + Propanoate <=> Diphosphate + Propionyladenylate (R01354, EC 6.2.1.1). Catalysed by acetyl-CoA synthetase: IAR55_004302.
Thiamin diphosphate + 2-Oxobutanoate => 2-(alpha-Hydroxypropyl)thiamine diphosphate. 2-Oxobutanoate + Thiamin diphosphate <=> 2-(alpha-Hydroxypropyl)thiamine diphosphate + CO2 (R10996, EC 1.2.4.4). Catalysed by 2-oxoisovalerate dehydrogenase E1 component subunit alpha: IAR55_004921 (92182179); 2-oxoisovalerate dehydrogenase E1 component subunit beta: IAR55_005600 (92182858).
2-(alpha-Hydroxypropyl)thiamine diphosphate + Enzyme N6-(lipoyl)lysine <=> Enzyme N6-(S-propyldihydrolipoyl)lysine + Thiamin diphosphate (R10997, EC 1.2.4.4). Catalysed by 2-oxoisovalerate dehydrogenase E1 component subunit alpha: IAR55_004921; 2-oxoisovalerate dehydrogenase E1 component subunit beta: IAR55_005600.
Enzyme N6-(S-propyldihydrolipoyl)lysine => Enzyme N6-(dihydrolipoyl)lysine + Propanoyl-CoA. Propanoyl-CoA + Enzyme N6-(dihydrolipoyl)lysine <=> CoA + Enzyme N6-(S-propyldihydrolipoyl)lysine (R10998, EC 2.3.1.168). Catalysed by 2-oxoisovalerate dehydrogenase E2 component (dihydrolipoyl transacylase): IAR55_006620 (92183878).
Enzyme N6-(dihydrolipoyl)lysine => Enzyme N6-(lipoyl)lysine. Enzyme N6-(dihydrolipoyl)lysine + NAD+ <=> Enzyme N6-(lipoyl)lysine + NADH + H+ (R07618, EC 1.8.1.4). Catalysed by dihydrolipoyl dehydrogenase: IAR55_005832 (92183090).
Propanoate <=> Propanoyl phosphate. ATP + Propanoate <=> ADP + Propanoyl phosphate (R01353, EC 2.7.2.1). Catalysed by acetate kinase: IAR55_002995 (92180253).
beta-Alanine <=> 3-Oxopropanoate. beta-Alanine + 2-Oxoglutarate <=> 3-Oxopropanoate + L-Glutamate (R00908, EC 2.6.1.19). Catalysed by 4-aminobutyrate aminotransferase: IAR55_000993 (92178252); 4-aminobutyrate aminotransferase / (S)-3-amino-2-methylpropionate transaminase: IAR55_004867 (92182125).
Acetyl-CoA => Malonyl-CoA. ATP + Acetyl-CoA + HCO3- <=> ADP + Orthophosphate + Malonyl-CoA (R00742, EC 6.4.1.2). Catalysed by acetyl-CoA carboxylase / biotin carboxylase 1: IAR55_006857 (92184115).
(S)-Methylmalonate semialdehyde => Propanoyl-CoA. (S)-Methylmalonate semialdehyde + CoA + NAD+ <=> Propanoyl-CoA + CO2 + NADH + H+ (R00935, EC 1.2.1.27). Catalysed by malonate-semialdehyde dehydrogenase (acetylating) / methylmalonate-semialdehyde dehydrogenase: IAR55_003986.
Succinate <=> Succinyl-CoA. GTP + Succinate + CoA <=> GDP + Orthophosphate + Succinyl-CoA (R00432, EC 6.2.1.4). Catalysed by succinyl-CoA synthetase alpha subunit: IAR55_003326 (92180584); succinyl-CoA synthetase beta subunit: IAR55_004284 (92181542).

The pathway described above: Propanoate metabolism - Kwoniella newhampshirensis
KEGG pathway kne00640
Class: Metabolism > Carbohydrate metabolism
